One subsystem of EMBL GEMs Prevotella marshii DSM 16973 JCM 13450, a genome-scale metabolic model of Prevotella marshii DSM 16973 JCM 13450: 4 reactions and 3 genes.
The model file names no subsystems; reactions are grouped by the subsystem or pathway that their identifiers have in BiGG, VMH, KEGG or MetaCyc, so a group may be only a fragment of its pathway.

- L-Malate + NADP+ → CO2 + NADPH + Pyruvate in the cytosol. Malic enzyme (NADP) (EC 1.1.1.40), encoded by WP_006948068.1.
- H2O + Diphosphate → H+ + 2 Phosphate in the cytosol. Inorganic diphosphatase (EC 3.6.1.1), encoded by WP_006948894.1.
- H2O + Inorganic triphosphate → H+ + Phosphate + Diphosphate in the cytosol. Inorganic triphosphatase (EC 3.6.1.25), encoded by WP_006948894.1.
- ATP + Oxaloacetate → ADP + CO2 + Phosphoenolpyruvate in the cytosol. Phosphoenolpyruvate carboxykinase (EC 4.1.1.49), encoded by WP_006950460.1.

Subsystem: Anaplerotic Reactions